One subsystem of AGORA2 Parabacteroides sp D13, a genome-scale metabolic model of Parabacteroides sp D13, version 2.01: 11 reactions and 11 genes.
Reactions are grouped by the subsystem they have in other AGORA2 strains.

- apoprotein + Coenzyme A → acyl carrier protein + proton + adenosine 3,5-bismonophosphate(4-) in the cytoplasm. acyl-carrier protein synthase (EC 2.7.8.7), no gene assigned.
- 3-methyl-2-oxobutanoate + Water + 5,10-Methylenetetrahydrofolate → 2-Dehydropantoate + 5,6,7,8-Tetrahydrofolate in the cytoplasm. 3-methyl-2-oxobutanoate hydroxymethyltransferase (EC 2.1.2.11), encoded by 563193.3.1525.peg.
- 2-Dehydropantoate + proton + Nicotinamide adenine dinucleotide phosphate - reduced → Nicotinamide adenine dinucleotide phosphate + (R)-Pantoate in the cytoplasm. 2-dehydropantoate 2-reductase (EC 1.1.1.169), encoded by 563193.3.1166.peg.
- beta-alanine + ATP + (R)-Pantoate → AMP + proton + (R)-Pantothenate + Diphosphate in the cytoplasm. pantothenate synthase (EC 6.3.2.1), encoded by 563193.3.3924.peg.
- ATP + (R)-Pantothenate → D-4-Phosphopantothenate + ADP + proton in the cytoplasm. Pantothenate Kinase (EC 2.7.1.33), encoded by 563193.3.2904_8.peg or 563193.3.4331_9.peg.
- D-4-Phosphopantothenate + ATP + L-cysteine → N-((R)-4-Phosphopantothenoyl)-L-cysteine + AMP + proton + Diphosphate in the cytoplasm. Phosphopantothenate-Cysteine Ligase (EC 6.3.2.-, 6.3.2.5), encoded by 563193.3.peg.1452.
- N-((R)-4-Phosphopantothenoyl)-L-cysteine + proton → Carbon dioxide + Pantetheine 4-phosphate in the cytoplasm. Phosphopantothenoylcysteine Decarboxylase (EC 4.1.1.36), encoded by 563193.3.1452.peg.
- ATP + proton + Pantetheine 4-phosphate → Dephospho-CoA + Diphosphate in the cytoplasm. Phosphopantetheine Adenylyltransferase (Ec 2.7.7.3), encoded by 563193.3.1218_16.peg or 563193.3.147_15.peg or 563193.3.2898_16.peg.
- ATP + Dephospho-CoA → ADP + Coenzyme A + proton in the cytoplasm. Dephospho Coenzyme A Kinase (EC 2.7.1.24), encoded by 563193.3.3316_12.peg.
- ATP + pantetheine ⇌ ADP + proton + Pantetheine 4-phosphate in the cytoplasm. ATP:Pantothenate 4-Phosphotransferase (EC 2.7.1.33), encoded by 563193.3.2904_8.peg or 563193.3.4331_9.peg.
- D-4-Phosphopantothenate + CTP + L-cysteine → N-((R)-4-Phosphopantothenoyl)-L-cysteine + CMP + proton + Diphosphate in the cytoplasm. (R)-4-Phosphopantothenate:L-Cysteine Ligase Ec:6.3.2.5, encoded by 563193.3.1452.peg.

Genes: 563193.3.3316_12.peg, 563193.3.1166.peg, 563193.3.1525.peg, 563193.3.3924.peg, 563193.3.2904_8.peg, 563193.3.4331_9.peg, 563193.3.1452.peg, 563193.3.peg.1452, 563193.3.1218_16.peg, 563193.3.147_15.peg, 563193.3.2898_16.peg

Subsystem: CoA synthesis